Organism: Pantherophis guttatus. Proteins placed by automatic annotation (unreviewed entries).

Member: dihydropyrimidine dehydrogenase (NADP(+)) (EC 1.3.1.2). Genes: DPYD (A0A6P9DDE3)
  5,6-dihydrouracil + NADP(+) = uracil + NADPH + H(+) [RHEA:18093]
  5,6-dihydrothymine + NADP(+) = thymine + NADPH + H(+) [RHEA:58284]

Pathway: beta-alanine biosynthesis (amino-acid biosynthesis) in Pantherophis guttatus.
